Organism: Triticum aestivum
Source: MapMan bin assignment (PLAZA 5.0)

Genes assigned to this bin (6):
- LOC123167505 (copper transport protein ATX1)
- TraesCS7B03G0683100
- TraesCS7D03G0810000
- LOC123147771 (heavy metal-associated isoprenylated plant protein 44)
- LOC123148856 (copper transport protein ATX1)
- LOC123160737 (copper transport protein ATX1)

MapMan bin: Nutrient uptake > metal homeostasis > copper > uptake transport > copper chaperone (CCH)
Identifier: 25.4.3.2.2
Parent bin: Nutrient uptake > metal homeostasis > copper > uptake transport
